Pathway: Glycerophospholipid metabolism - Campylobacter ornithocola
KEGG pathway coj00564
Organism: Campylobacter ornithocola (Prokaryotes > Bacteria > Campylobacterota > Campylobacter)
Derived from the reference map by orthology, which does not show that the pathway is active here.
Class: Metabolism > Lipid metabolism

[Phosphatidylcholine (PC) biosynthesis, PE => PC (module M00091, complete in this genome)]
Step 1: Phosphatidylethanolamine => Phosphatidyl-N-methylethanolamine. S-Adenosyl-L-methionine + Phosphatidylethanolamine <=> S-Adenosyl-L-homocysteine + Phosphatidyl-N-methylethanolamine (R02056, EC 2.1.1.17). Catalysed by phosphatidylethanolamine/phosphatidyl-N-methylethanolamine N-methyltransferase: CORN_0520.
Step 2: Phosphatidyl-N-methylethanolamine => Phosphatidyl-N-dimethylethanolamine. S-Adenosyl-L-methionine + Phosphatidyl-N-methylethanolamine <=> S-Adenosyl-L-homocysteine + Phosphatidyl-N-dimethylethanolamine (R03424, EC 2.1.1.71). Catalysed by phosphatidylethanolamine/phosphatidyl-N-methylethanolamine N-methyltransferase: CORN_0520.
Step 3: Phosphatidyl-N-dimethylethanolamine => Phosphatidylcholine. S-Adenosyl-L-methionine + Phosphatidyl-N-dimethylethanolamine <=> S-Adenosyl-L-homocysteine + Phosphatidylcholine (R01320, EC 2.1.1.71). Catalysed by phosphatidylethanolamine/phosphatidyl-N-methylethanolamine N-methyltransferase: CORN_0520.

[Phosphatidylethanolamine (PE) biosynthesis, PA => PS => PE (module M00093, complete in this genome)]
Step 1: Phosphatidate => CDP-diacylglycerol. CTP + Phosphatidate <=> Diphosphate + CDP-diacylglycerol (R01799, EC 2.7.7.41). Catalysed by phosphatidate cytidylyltransferase: cdsA (CORN_1617).
Step 2: CDP-diacylglycerol => Phosphatidylserine. CDP-diacylglycerol + L-Serine <=> CMP + Phosphatidylserine (R01800, EC 2.7.8.8). Catalysed by CDP-diacylglycerol---serine O-phosphatidyltransferase: pssA (CORN_1333).
Step 3: Phosphatidylserine => Phosphatidylethanolamine. Phosphatidylserine <=> Phosphatidylethanolamine + CO2 (R02055, EC 4.1.1.65). Catalysed by phosphatidylserine decarboxylase: psd (CORN_0595), CORN_1332.

[Further reactions]
  Choline phosphate => CDP-choline. CTP + Choline phosphate <=> Diphosphate + CDP-choline (R01890, EC 2.7.7.15). Catalysed by choline-phosphate cytidylyltransferase: CORN_0304.
  1,2-Diacyl-sn-glycerol => Phosphatidate. ATP + 1,2-Diacyl-sn-glycerol <=> ADP + Phosphatidate (R02240, EC 2.7.1.107). Catalysed by diacylglycerol kinase (ATP): dgkA (CORN_0045).
  Phosphatidylcholine => 1-Acyl-sn-glycero-3-phosphocholine. Phosphatidylcholine + H2O <=> 1-Acyl-sn-glycero-3-phosphocholine + Fatty acid (R01315, EC 3.1.1.4). Catalysed by phospholipase A1/A2: pldA (CORN_1621).
  Phosphatidylcholine => 2-Acyl-sn-glycero-3-phosphocholine. Phosphatidylcholine + H2O <=> 2-Acyl-sn-glycero-3-phosphocholine + Fatty acid (R01316, EC 3.1.1.32). Catalysed by phospholipase A1/A2: pldA.
  sn-Glycerol 3-phosphate <=> Glycerone phosphate. sn-Glycerol 3-phosphate + NAD+ <=> Glycerone phosphate + NADH + H+ (R00842, EC 1.1.1.94). Catalysed by glycerol-3-phosphate dehydrogenase (NAD(P)+): gpsA (CORN_1278).
  1-Acyl-sn-glycerol 3-phosphate => Phosphatidate. Phosphatidate + CoA <=> 1-Acyl-sn-glycerol 3-phosphate + Acyl-CoA (R02241, EC 2.3.1.51). Catalysed by 1-acyl-sn-glycerol-3-phosphate acyltransferase: plsC (CORN_0795).
  sn-Glycerol 3-phosphate <=> Glycerone phosphate. sn-Glycerol 3-phosphate + NADP+ <=> Glycerone phosphate + NADPH + H+ (R00844, EC 1.1.1.94). Catalysed by glycerol-3-phosphate dehydrogenase (NAD(P)+): gpsA.
  sn-Glycerol 3-phosphate => 1-Acyl-sn-glycerol 3-phosphate. Acyl phosphate + sn-Glycerol 3-phosphate <=> 1-Acyl-sn-glycerol 3-phosphate + Orthophosphate (R12241, EC 2.3.1.275). Catalysed by acyl phosphate:glycerol-3-phosphate acyltransferase: plsY (CORN_0182).
  Phosphatidylserine => 2-Acyl-sn-glycero-3-phosphoserine. Phosphatidylserine + H2O <=> 2-Acyl-sn-glycero-3-phosphoserine + Fatty acid (R04034, EC 3.1.1.32). Catalysed by phospholipase A1/A2: pldA.
  Phosphatidylethanolamine => 1-Acyl-sn-glycero-3-phosphoethanolamine. Phosphatidylethanolamine + H2O <=> 1-Acyl-sn-glycero-3-phosphoethanolamine + Fatty acid (R02053, EC 3.1.1.4). Catalysed by phospholipase A1/A2: pldA.
  Phosphatidylethanolamine => 2-Acyl-sn-glycero-3-phosphoethanolamine. Phosphatidylethanolamine + H2O <=> 2-Acyl-sn-glycero-3-phosphoethanolamine + Fatty acid (R02054, EC 3.1.1.32). Catalysed by phospholipase A1/A2: pldA.
  2-Acyl-sn-glycero-3-phosphoethanolamine => Phosphatidylethanolamine. Acyl-[acyl-carrier protein] + 2-Acyl-sn-glycero-3-phosphoethanolamine <=> Acyl-carrier protein + Phosphatidylethanolamine (R04864, EC 2.3.1.40). Catalysed by acyl-[acyl-carrier-protein]-phospholipid O-acyltransferase / long-chain-fatty-acid--[acyl-carrier-protein] ligase: aas (CORN_0984).
  CDP-diacylglycerol => Phosphatidylglycerophosphate. CDP-diacylglycerol + sn-Glycerol 3-phosphate <=> CMP + Phosphatidylglycerophosphate (R01801, EC 2.7.8.5). Catalysed by CDP-diacylglycerol---glycerol-3-phosphate 3-phosphatidyltransferase: pgsA (CORN_0706).
  Phosphatidylglycerophosphate => Phosphatidylglycerol. Phosphatidylglycerophosphate + H2O <=> Phosphatidylglycerol + Orthophosphate (R02029, EC 3.1.3.27). Catalysed by phosphatidylglycerophosphatase A: pgpA (CORN_0246).

[Modules complete in this genome]
  Phosphatidylcholine (PC) biosynthesis, PE => PC (M00091)
  Phosphatidylethanolamine (PE) biosynthesis, PA => PS => PE (M00093)
